Organism: Rhizopogon vinicolor AM-OR11-026. Proteins placed by automatic annotation (unreviewed entries).

Sub-pathway: 5-aminolevulinate from glycine
Step 1 of 1: 5-aminolevulinate synthase (EC 2.3.1.37). Genes: K503DRAFT_668929 (A0A1B7MRX8)
  succinyl-CoA + glycine + H(+) = 5-aminolevulinate + CO2 + CoA [RHEA:12921]

Sub-pathway: coproporphyrinogen-III from 5-aminolevulinate
Step 1 of 4: porphobilinogen synthase (EC 4.2.1.24). Genes: K503DRAFT_776131 (A0A1B7MK32), K503DRAFT_767128 (A0A1B7NAZ5), K503DRAFT_795702 (A0A1B7NH43)
  2 5-aminolevulinate = porphobilinogen + 2 H2O + H(+) [RHEA:24064]
Step 2 of 4: hydroxymethylbilane synthase (EC 2.5.1.61). Genes: K503DRAFT_696770 (A0A1B7MSI6)
  4 porphobilinogen + H2O = hydroxymethylbilane + 4 NH4(+) [RHEA:13185]
Step 4 of 4: uroporphyrinogen decarboxylase (EC 4.1.1.37). Genes: K503DRAFT_723256 (A0A1B7MRQ0)
  uroporphyrinogen III + 4 H(+) = coproporphyrinogen III + 4 CO2 [RHEA:19865]

Sub-pathway: protoporphyrin-IX from protoporphyrinogen-IX
Step 1 of 1: protoporphyrinogen oxidase (EC 1.3.3.4). Genes: K503DRAFT_288033 (A0A1B7MVI4)
  protoporphyrinogen IX + 3 O2 = protoporphyrin IX + 3 H2O2 [RHEA:25576]

Not placed at a step:
Other members. Genes: K503DRAFT_189441 (A0A1B7MDK3), K503DRAFT_750489 (A0A1B7MGI6), K503DRAFT_700973 (A0A1B7MKH7), K503DRAFT_698201 (A0A1B7MQ48), K503DRAFT_70876 (A0A1B7N445), K503DRAFT_733961 (A0A1B7NBM3)

Pathway: protoporphyrin-IX biosynthesis (porphyrin-containing compound metabolism) in Rhizopogon vinicolor AM-OR11-026.
